Path2Models BMID000000140942: Lysine degradation
Organism: Ostreococcus tauri
4 reactions and 5 genes.
The model assigns no subsystems; reactions are grouped by the KEGG pathway of their KEGG reaction, so a group may be only a fragment of its pathway. Arrows are two-way because the pipeline did not curate directions.

1. 2-Oxoadipate:lipoamde 2-oxidoreductase(decarboxylating and acceptor-succinylating), EC 1.2.4.2
   2 H(+) + 2-oxoadipate(2-) + Enzyme N6-(lipoyl)lysine <=> CO(2) + [Dihydrolipoyllysine-residue succinyltransferase] S-glutaryldihydrolipoyllysine  (intracellular)
   Genes: OT_ostta03g02250 [Ot03g02230] or OT_ostta16g00520 [Ot16g00490]

2. Glutaryl-CoA:dihydrolipoamide S-succinyltransferase, EC 2.3.1.61
   dihydrolipoylprotein + glutaryl-CoA(5-) <=> CoA + [Dihydrolipoyllysine-residue succinyltransferase] S-glutaryldihydrolipoyllysine  (intracellular)
   Genes: OT_ostta02g04820 [Ot06g04370]

3. 4-Trimethylammoniobutanal:NAD+ 1-oxidoreductase, EC 1.2.1.3, 1.2.1.47
   H2O + NAD(+) + 4-trimethylammoniobutanal <=> 2 H(+) + NADH(2-) + 4-(trimethylammonio)butanoate  (intracellular)
   Genes: OT_ostta01g04230 [Ot01g04160]

4. Butanoyl-CoA:(acceptor) 2,3-oxidoreductase, EC 1.3.1.44, 1.3.8.1, 1.3.99.2
   H(+) + NADH(2-) + crotonoyl-CoA(4-) <=> butanoyl-CoA + NAD(+)  (intracellular)
   Genes: OT_ostta01g02650 [Ot01g02610]

Genes: OT_ostta03g02250, OT_ostta16g00520, OT_ostta01g04230, OT_ostta02g04820, OT_ostta01g02650